Rrad
Organism: Rattus norvegicus (translated from human by orthology)
Identifier: P55043
Protein name: GTP-binding protein RAD

Regulation collected from pathway and interaction resources:
1. Phosphorylation at Ser212 by Prkca [SIGNOR; PMID 9677319]; Csnk2a1 [SIGNOR; PMID 9677319]; Prkcb [SIGNOR; PMID 9677319]
2. Phosphorylation at Ser255 by Prkca [SIGNOR; PMID 9677319]; Csnk2a1 [SIGNOR; PMID 9677319]; Prkcb [SIGNOR; PMID 9677319]
3. Phosphorylation at Ser271 by Prkca [SIGNOR; PMID 9677319]; Csnk2a1 [SIGNOR; PMID 9677319]; Prkcb [SIGNOR; PMID 9677319]; Prkaca [SIGNOR; PMID 9677319]; Camk2g [SIGNOR; PMID 9677319]
4. Phosphorylation at Ser288 by Prkca [SIGNOR; PMID 9677319]; Csnk2a1 [SIGNOR; PMID 9677319]; Prkcb [SIGNOR; PMID 9677319]
5. Phosphorylation at Ser297 by Prkca [SIGNOR; PMID 9677319]; Csnk2a1 [SIGNOR; PMID 9677319]; Prkcb [SIGNOR; PMID 9677319]